# Tetrahydromonapterin Biosynthesis (SMP0645554)

Organism: Bacteroides sp. 1_1_14
Category: Metabolite Pathway / Metabolic
Propagated by homology from SMP0002057

## Summary
This pathway demonstrates the biosynthesis of tetrahydromonapterin in E.coli. However, it is still unclear about biological role of tetrahydromonapterin. GTP cyclohydrolase 1 generates formic acid and 7,8-dihydroneopterin 3'-triphosphate with cofactor GTP and water. 7,8-dihydroneopterin 3'-triphosphate is converted to dihydromonapterin-triphosphate by d-erythro-7,8-dihydroneopterin triphosphate epimerase (folX). Later, dihydromonapterin-triphosphate is hydroxylated to dihydromethysticin, and eventually form tetrahydromonapterin via dihydromonapterin reductase (folM) with cofactor NADPH.

## Genes in the diagram
folE, HMPREF9007_03832, HMPREF9007_03633

## Compounds and other labels in the diagram
7,8-dihydroneopterin 3'-triphosphate; Dihydromethysticin; Dihydromonapterin-triphosphate; Formic acid; Guanosine triphosphate; Hydrogen Ion; NADP; NADPH; Phosphate; Tetrahydromonapterin; Water